Pantothenate/CoA biosynthesis in Mesorhizobium japonicum MAFF 303099

Genome GCF_000009625.1 (Alphaproteobacteria); 9 of 13 orthologous groups present.

- PanB, Ketopantoate hydroxymethyltransferase (COG0413; EC 2.1.2.11): MAFF_RS01835 (WP_010909202.1, 286 aa), MAFF_RS08010 (WP_010910387.1, 267 aa), MAFF_RS31115 (WP_010915003.1, 270 aa)
- PanE, Ketopantoate reductase (COG1893; EC 1.1.1.169): MAFF_RS28495 (WP_010914475.1, 326 aa), MAFF_RS37845 (WP_010912754.1, 352 aa)
- PanD, Aspartate 1-decarboxylase (COG0853; EC 4.1.1.11): MAFF_RS23855 (WP_010913542.1, 150 aa), MAFF_RS35225 (WP_010916035.1, 150 aa)
- GadA, Aspartate 1-decarboxylase (COG0076; EC 4.1.1.11): MAFF_RS04015 (WP_010909604.1, 470 aa), MAFF_RS19145 (WP_044548571.1, 493 aa), MAFF_RS25385 (WP_010913856.1, 369 aa)
- PanC, Pantothenate synthetase (pantoate--beta-alanine ligase, AMP-forming) (COG0414; EC 6.3.2.1): MAFF_RS01830 (WP_010909201.1, 283 aa)
- CoaA, Pantothenate kinase (COG1072; EC 2.7.1.33): MAFF_RS20340 (WP_044548690.1, 203 aa), MAFF_RS20585 (WP_010912883.1, 319 aa)
- CoaBC, Phosphopantothenoylcysteine synthetase (COG0452; EC 4.1.1.36;EC 6.3.2.5): MAFF_RS13450 (WP_044548317.1, 489 aa)
- CoaD, Phosphopantetheine adenylyltransferase (COG0669; EC 2.7.7.3): MAFF_RS04080 (WP_010909617.1, 166 aa)
- CoaE, Dephospho-CoA kinase (COG0237; EC 2.7.1.24): MAFF_RS18545 (WP_010912480.1, 197 aa)
Not found in this genome: aPPS (COG1701), PanK (COG5146), PoK (COG1829), CAB4 (COG1019)
